Organism: Rosa chinensis
Source: RchinensisCyc enzyme list, placed on PMN pathways by enzyme name (computationally predicted pathway/genome database)

Reactions in order:
1. chlorophyll a + H2O => H+ + chlorophyllide a + phytol (EC 3.1.1.14)
   enzyme: Chlorophyllase, encoded by RcHm_v2.0_Chr6g0290141
2. chlorophyllide a + 2 H+ => pheophorbide a + Mg2+ (EC 4.99.1.10)
   enzyme: magnesium dechelatase, encoded by RcHm_v2.0_Chr6g0251541
3. pheophorbide a + dioxygen + 2 reduced ferredoxin [iron-sulfur] cluster + 2 H+ => epoxypheophorbide a + H2O + 2 oxidized ferredoxin [iron-sulfur] cluster
   enzyme: Pheophorbide a oxygenase, encoded by RcHm_v2.0_Chr5g0056561, RcHm_v2.0_Chr6g0299151, RcHm_v2.0_Chr5g0083181, RcHm_v2.0_Chr5g0083211, RcHm_v2.0_Chr1g0321981
4. epoxypheophorbide a + H2O => red chlorophyll catabolite (spontaneous)
5. red chlorophyll catabolite + 2 reduced ferredoxin [iron-sulfur] cluster + 2 H+ => primary fluorescent chlorophyll catabolite + 2 oxidized ferredoxin [iron-sulfur] cluster (EC 1.3.7.12)
   enzyme: red chlorophyll catabolite reductase, encoded by RcHm_v2.0_Chr1g0334851
6. pheophorbide a + H2O + H+ => pyropheophorbide a + methanol + CO2 (EC 3.1.1.82)
   enzyme: pheophorbidase, encoded by RcHm_v2.0_Chr7g0229071
   follows step 2

Genes (9): RcHm_v2.0_Chr6g0290141, RcHm_v2.0_Chr6g0251541, RcHm_v2.0_Chr5g0056561, RcHm_v2.0_Chr6g0299151, RcHm_v2.0_Chr5g0083181, RcHm_v2.0_Chr5g0083211, RcHm_v2.0_Chr1g0321981, RcHm_v2.0_Chr1g0334851, RcHm_v2.0_Chr7g0229071

Pathway name: chlorophyll a degradation I

Identifier: PWY-5098
Pathway class: Chlorophyll a Degradation
Evidence in the reference record: computational

Summary (from the reference record of this pathway):
General Information: Chlorophyll degradation, corresponding to the loss of green color, is an integral part of leaf senescence and fruit ripening [PMID 16113212, 15012204, 10767575, 12675736]. Chlorophyll degradation occurs in plastids and is divided into early steps which are common to all plants and lead to the production of a colourless, blue-fluorescing intermediate (primary fluorescent chlorophyll catabolite or pFCC) via the formation of a red chlorophyll catabolite (RCC). The final steps of chlorophyll catabolism are species-specific and involve a diversity of modifications of pFCC before the catabolites are finally stored in the vacuole in the form of NCCs [PMID 15012204, 16448336]. NCCs share a common tetrapyrrolic skeleton with an oxygenolytically opened porphyrin macrocycle, with peripheral, species-specific modification at several side chains within different NCCs. The final conversion of modified FCCs to NCCs is a non-enzymatic reaction catalyzed by the acidic vacuolar pH. Enzymatic steps: One of the first step of chlorophyll degradation is dephytylation, or removal of the phytol moiety of the compound. A substantial portion of this phytol remains esterified with fatty acids and with acetic acid, whilst the rest is photooxidatively converted into various isoprenoid compounds. This step is catalyzed by chlorophyllases which have been described in several plants species (for review see [PMID 16448336]) and acts primarily on chlorophyll a. The second enzyme of the pathway, Mg dechelatase, remains elusive. This enzyme catalyzes the release of Mg2+ from chlorophyllide a in exchange from two protons to form pheophorbide a. Since the purification of the protein has been unsuccessful and has led to the detection of a low-molecular-weight compound rather than a protein, the removal of Mg2+ from chlorophyllide a has been postulated to be performed by a 'Mg-dechelating substance', or MCS. It is uncertain whether MCS represents an active cofactor of Mg-dechelatase. The structure of either Mg-dechelatase or MCS remains to be determined [PMID 16448336]. The next two steps are decisive in the loss of green colour. The ring-opening of, and production of the first identifiable colourless product pFCC from pheophorbide a requires two proteins from gerontoplasts membranes and stroma. Opening of the ring through oxygenolysis of pheophorbide a is catalyzed by the membrane-localized, nonheme iron-containing monooxygenase, pheophorbide a oxygenase (PaO) which yields red bilin RCC. This compound is channeled to RCCR which further reduces it to form pFCC. Both enzymes use reduced ferredoxin as immediate electron donor[PMID 15012204].
